(R)-pantothenate biosynthesis in Nocardioides iriomotensis

Class: Cofactor biosynthesis. Proteins placed by automatic annotation (unreviewed entries).

Sub-pathway: (R)-pantoate from 3-methyl-2-oxobutanoate
Step 1 of 2: 3-methyl-2-oxobutanoate hydroxymethyltransferase (EC 2.1.2.11). Genes: panB (ETU37_20860, A0A4Q5IUR2)
  (6R)-5,10-methylene-5,6,7,8-tetrahydrofolate + 3-methyl-2-oxobutanoate + H2O = 2-dehydropantoate + (6S)-5,6,7,8-tetrahydrofolate [RHEA:11824]
Step 2 of 2: 2-dehydropantoate 2-reductase (EC 1.1.1.169). Genes: ETU37_22040 (A0A4Q5IUX0)
  (R)-pantoate + NADP(+) = 2-dehydropantoate + NADPH + H(+) [RHEA:16233]

Sub-pathway: beta-alanine from L-aspartate
Step 1 of 1: aspartate 1-decarboxylase (EC 4.1.1.11). Genes: panD (ETU37_02930, A0A4Q5J9D0)
  L-aspartate + H(+) = beta-alanine + CO2 [RHEA:19497]

Sub-pathway: (R)-pantothenate from (R)-pantoate and beta-alanine
Step 1 of 1: pantoate--beta-alanine ligase (AMP-forming) (EC 6.3.2.1). Genes: panC (ETU37_02935, A0A4Q5J774)
  (R)-pantoate + beta-alanine + ATP = (R)-pantothenate + AMP + diphosphate + H(+) [RHEA:10912]
